Organism: Agromyces agglutinans. Proteins placed by automatic annotation (unreviewed entries).

Other members. Genes: GE115_13465 (A0A6I2F5W9)

Pathway: protein glycosylation (protein modification) in Agromyces agglutinans.
